CMP-3-deoxy-D-manno-octulosonate biosynthesis in Brumimicrobium salinarum

Class: Nucleotide-sugar biosynthesis. Proteins placed by automatic annotation (unreviewed entries).

Sub-pathway: CMP-3-deoxy-D-manno-octulosonate from 3-deoxy-D-manno-octulosonate and CTP
Step 1 of 1: 3-deoxy-manno-octulosonate cytidylyltransferase (EC 2.7.7.38). Genes: kdsB (CW751_00635, A0A2I0R700)
  3-deoxy-alpha-D-manno-oct-2-ulosonate + CTP = CMP-3-deoxy-beta-D-manno-octulosonate + diphosphate [RHEA:23448]
